L-tryptophan degradation via kynurenine pathway in Streptomyces roseirectus

Class: Amino-acid degradation. Proteins placed by automatic annotation (unreviewed entries).

Sub-pathway: L-kynurenine from L-tryptophan
Step 1 of 2: tryptophan 2,3-dioxygenase (EC 1.13.11.11). Genes: kynA (IAG44_18510, A0A7H0IEM0)
  L-tryptophan + O2 = N-formyl-L-kynurenine [RHEA:24536]
